Organism: Planktothrix paucivesiculata PCC 9631. Proteins placed by automatic annotation (unreviewed entries).

Sub-pathway: UDP from UMP (UMPK route)
Step 1 of 1: UMP kinase (EC 2.7.4.22). Genes: pyrH (PL9631_500090, A0A7Z9BW78)
  UMP + ATP = UDP + ADP [RHEA:24400]

Sub-pathway: CTP from UDP
Step 2 of 2: CTP synthase (glutamine hydrolyzing) (EC 6.3.4.2). Genes: pyrG (PL9631_490061, A0A7Z9BS79)
  UTP + L-glutamine + ATP + H2O = CTP + L-glutamate + ADP + phosphate + 2 H(+) [RHEA:26426]
  L-glutamine + H2O = L-glutamate + NH4(+) [RHEA:15889]
  UTP + NH4(+) + ATP = CTP + ADP + phosphate + 2 H(+) [RHEA:16597]

Pathway: CTP biosynthesis via de novo pathway (pyrimidine metabolism) in Planktothrix paucivesiculata PCC 9631.
